L-lysine biosynthesis via DAP pathway in Flavimaricola marinus

Class: Amino-acid biosynthesis. Proteins placed by automatic annotation (unreviewed entries).

Sub-pathway: (S)-tetrahydrodipicolinate from L-aspartate
Step 1 of 4: aspartate kinase (EC 2.7.2.4). Genes: lysC (LOM8899_00684, A0A238LA11)
  L-aspartate + ATP = 4-phospho-L-aspartate + ADP [RHEA:23776]
Step 2 of 4: aspartate-semialdehyde dehydrogenase (EC 1.2.1.11). Genes: asd (LOM8899_00759, A0A238LAM4), asd2 (LOM8899_02489, A0A238LFF1)
  L-aspartate 4-semialdehyde + phosphate + NADP(+) = 4-phospho-L-aspartate + NADPH + H(+) [RHEA:24284]
Step 3 of 4: 4-hydroxy-tetrahydrodipicolinate synthase (EC 4.3.3.7). Genes: dapA_3 (LOM8899_02534, A0A238LFM5)
  L-aspartate 4-semialdehyde + pyruvate = (2S,4S)-4-hydroxy-2,3,4,5-tetrahydrodipicolinate + H2O + H(+) [RHEA:34171]
Step 4 of 4: 4-hydroxy-tetrahydrodipicolinate reductase (EC 1.17.1.8). Genes: dapB (LOM8899_03151, A0A238LH64)
  (S)-2,3,4,5-tetrahydrodipicolinate + NAD(+) + H2O = (2S,4S)-4-hydroxy-2,3,4,5-tetrahydrodipicolinate + NADH + H(+) [RHEA:35323]
  (S)-2,3,4,5-tetrahydrodipicolinate + NADP(+) + H2O = (2S,4S)-4-hydroxy-2,3,4,5-tetrahydrodipicolinate + NADPH + H(+) [RHEA:35331]

Sub-pathway: LL-2,6-diaminopimelate from (S)-tetrahydrodipicolinate (succinylase route)
Step 1 of 3: 2,3,4,5-tetrahydropyridine-2,6-dicarboxylate N-succinyltransferase (EC 2.3.1.117). Genes: dapD (LOM8899_02277, A0A238LEU1)
  (S)-2,3,4,5-tetrahydrodipicolinate + succinyl-CoA + H2O = (S)-2-succinylamino-6-oxoheptanedioate + CoA [RHEA:17325]
Step 3 of 3: succinyl-diaminopimelate desuccinylase (EC 3.5.1.18). Genes: dapE_3 (LOM8899_02272, A0A238LEX9)
  N-succinyl-(2S,6S)-2,6-diaminopimelate + H2O = (2S,6S)-2,6-diaminopimelate + succinate [RHEA:22608]

Sub-pathway: DL-2,6-diaminopimelate from LL-2,6-diaminopimelate
Step 1 of 1: diaminopimelate epimerase (EC 5.1.1.7). Genes: dapF (LOM8899_01126, A0A238LC60)
  (2S,6S)-2,6-diaminopimelate = meso-2,6-diaminopimelate [RHEA:15393]

Sub-pathway: L-lysine from DL-2,6-diaminopimelate
Step 1 of 1: diaminopimelate decarboxylase (EC 4.1.1.20). Genes: lysA (LOM8899_00937, A0A238LAQ7)
  meso-2,6-diaminopimelate + H(+) = L-lysine + CO2 [RHEA:15101]
